One carbon pool by folate - Phyllobacterium pellucidum
KEGG pathway pped00670
Organism: Phyllobacterium pellucidum (Prokaryotes > Bacteria > Alphaproteobacteria > Phyllobacterium)
Projected from a reference pathway through KEGG orthologs, so not all of it need apply to this organism.
Only part of this genome's gene assignments is listed here.
Class: Metabolism > Metabolism of cofactors and vitamins

Betaine biosynthesis, choline => betaine (module M00555, complete in this genome):
1) Choline => Betaine aldehyde. Choline + Acceptor <=> Betaine aldehyde + Reduced acceptor (R01025, EC 1.1.99.1). Catalysed by choline dehydrogenase: betA (LLE51_007670).
2) Betaine aldehyde => Betaine. Betaine aldehyde + NAD+ + H2O <=> Betaine + NADH + 2 H+ (R02565, EC 1.2.1.8). Catalysed by betaine-aldehyde dehydrogenase: betB (LLE51_007665). Alternatively: Betaine aldehyde + NADP+ + H2O <=> Betaine + NADPH + 2 H+ (R02566, EC 1.2.1.8). Catalysed by betaine-aldehyde dehydrogenase: betB.

C1-unit interconversion, prokaryotes (module M00140, partly present):
1) Tetrahydrofolate <=> 5,10-Methylenetetrahydrofolate. Reaction R00945.
2) 5,10-Methylenetetrahydrofolate <=> 5,10-Methenyltetrahydrofolate. 5,10-Methylenetetrahydrofolate + NADP+ <=> 5,10-Methenyltetrahydrofolate + NADPH (R01220, EC 1.5.1.5). Catalysed by methylenetetrahydrofolate dehydrogenase (NADP+) / methenyltetrahydrofolate cyclohydrolase: folD (LLE51_006145).
3) 5,10-Methenyltetrahydrofolate <=> 10-Formyltetrahydrofolate. 5,10-Methenyltetrahydrofolate + H2O <=> 10-Formyltetrahydrofolate + H+ (R01655, EC 3.5.4.9). Catalysed by methylenetetrahydrofolate dehydrogenase (NADP+) / methenyltetrahydrofolate cyclohydrolase: folD.
4) 10-Formyltetrahydrofolate <=> Tetrahydrofolate. Tetrahydrofolate + Formate + ATP <=> ADP + Orthophosphate + 10-Formyltetrahydrofolate (R00943, EC 6.3.4.3). Catalysed by formate--tetrahydrofolate ligase: LLE51_015805.

Methionine degradation (module M00035, partly present):
1) L-Methionine => S-Adenosyl-L-methionine. Orthophosphate + Diphosphate + S-Adenosyl-L-methionine <=> ATP + L-Methionine + H2O (R00177, EC 2.5.1.6). Catalysed by S-adenosylmethionine synthetase: metK (LLE51_005025).
2) S-Adenosyl-L-methionine => S-Adenosyl-L-homocysteine. Reaction R04858.
3) S-Adenosyl-L-homocysteine => L-Homocysteine. S-Adenosyl-L-homocysteine + H2O <=> Adenosine + L-Homocysteine (R00192, EC 3.13.2.1). Catalysed by adenosylhomocysteinase: ahcY (LLE51_002705).
4) L-Serine + L-Homocysteine => L-Cystathionine. Reaction R01290.

Further reactions:
5,10-Methylenetetrahydrofolate <=> Tetrahydrofolate. 5,10-Methylenetetrahydrofolate + dUMP + NADPH + H+ <=> Tetrahydrofolate + dTMP + NADP+ (R06613, EC 2.1.1.148). Catalysed by thymidylate synthase (FAD): thyX (LLE51_010840).
5,10-Methenyltetrahydrofolate => Tetrahydrofolate. 5'-Phosphoribosylglycinamide + 5,10-Methenyltetrahydrofolate + H2O <=> 5'-Phosphoribosyl-N-formylglycinamide + Tetrahydrofolate (R04326, EC 2.1.2.2). Catalysed by phosphoribosylglycinamide formyltransferase 1: purN (LLE51_008955).
10-Formyltetrahydrofolate => Tetrahydrofolate. 10-Formyltetrahydrofolate + H2O <=> Formate + Tetrahydrofolate (R00944, EC 3.5.1.10). Catalysed by formyltetrahydrofolate deformylase: purU (LLE51_000645).
10-Formyltetrahydrofolate <=> Tetrahydrofolate. 10-Formyltetrahydrofolate + 5'-Phosphoribosylglycinamide <=> Tetrahydrofolate + 5'-Phosphoribosyl-N-formylglycinamide (R04325, EC 2.1.2.2). Catalysed by phosphoribosylglycinamide formyltransferase 1: purN.
10-Formyltetrahydrofolate <=> Tetrahydrofolate. 10-Formyltetrahydrofolate + 1-(5'-Phosphoribosyl)-5-amino-4-imidazolecarboxamide <=> Tetrahydrofolate + 1-(5'-Phosphoribosyl)-5-formamido-4-imidazolecarboxamide (R04560, EC 2.1.2.3). Catalysed by phosphoribosylaminoimidazolecarboxamide formyltransferase / IMP cyclohydrolase: purH (LLE51_001860).

Other genes on the map:
lpdA (LLE51_002235): dihydrolipoyl dehydrogenase [K00382; EC 1.8.1.4]
lpdA (LLE51_010115): dihydrolipoyl dehydrogenase [K00382; EC 1.8.1.4]
lpdA (LLE51_010605): dihydrolipoyl dehydrogenase [K00382; EC 1.8.1.4]

Modules complete in this genome:
Betaine biosynthesis, choline => betaine (M00555)
